# LOC106299615 targets

Organism: Brassica oleracea
Source: PlantRegMap
Method: promoter motif matches that lie in conserved elements or pass the FunTFBS conservation filter

Targets with a functional binding site (FunTFBS) (411):
LOC106303261 LOC106340431 LOC106312105 LOC106319848 LOC106328283 LOC106335351 LOC106300326 LOC106325253 LOC106326509 LOC106312264 LOC106336791 LOC106296901 LOC106319781 LOC106339587 LOC106296293 LOC106318191 LOC106295912 LOC106293414 LOC106323060 LOC106342029 LOC106306808 LOC106318300 LOC106304909 LOC106343719 LOC106321118
LOC106302118 LOC106324723 LOC106312037 LOC106322635 LOC106296548 LOC106322644 LOC106303148 LOC106309899 LOC106293122 LOC106322060 LOC106327636 LOC106307503 LOC106343769 LOC106307863 LOC106327658 LOC106294169 LOC106322694 LOC106307523 LOC106307759 LOC106311926 LOC106298211 LOC106331152 LOC106324191 LOC106325680 LOC106337808
LOC106324306 LOC106316929 LOC106308896 LOC106323652 LOC106312727 LOC106295007 LOC106295009 LOC106344515 LOC106293846 LOC106328404 TRNAS-CGA LOC106328543 LOC106334935 LOC106319226 LOC106331966 LOC106326565 LOC106311768 LOC106307463 LOC106329483 LOC106295708 LOC106336220 LOC106319527 LOC106334624 LOC106332647 LOC106295744
LOC106301231 LOC106326961 LOC106309920 LOC106305790 LOC106327341 LOC106339890 TRNAY-GUA LOC106333744 LOC106312210 LOC106315213 LOC106301624 LOC106341865 LOC106312284 LOC106320422 LOC106305049 LOC106296682 LOC106318517 LOC106312301 LOC106298856 LOC106331007 LOC106319554 TRNAM-CAU LOC106303060 LOC106321545 LOC106320560
LOC106334138 LOC106312686 LOC106337302 LOC106300185 LOC106297911 LOC106341247 LOC106334189 LOC106308313 LOC106298751 LOC106327512 LOC106293031 LOC106331729 LOC106330543 LOC106330568 LOC106319663 LOC106306608 LOC106310969 LOC106308110 LOC106332149 LOC106324923 LOC106322971 LOC106327335 LOC106311481 LOC106343686 LOC106343248
LOC106295197 LOC106306913 LOC106298842 LOC106335625 LOC106318189 LOC106339394 LOC106327459 LOC106325138 LOC106318962 LOC106329787 LOC106311288 LOC106295172 LOC106327179 LOC106309972 LOC106300761 LOC106315872 LOC106305535 LOC106308889 LOC106324819 LOC106295224 LOC106320082 LOC106293032 LOC106339729 LOC106311880 LOC106334533
LOC106334348 LOC106316208 LOC106342463 LOC106303677 LOC106317246 LOC106296664 LOC106315977 LOC106344407 LOC106298942 LOC106307588 LOC106292965 LOC106317183 LOC106295123 LOC106317394 LOC106330298 LOC106316344 LOC106308015 LOC106301656 LOC106307491 LOC106329811 LOC106336234 LOC106299887 LOC106310024 LOC106327684 LOC106317288
LOC106320870 LOC106301961 LOC106297686 LOC106294401 LOC106322918 LOC106338768 LOC106318167 LOC106329013 LOC106339465 LOC106295387 LOC106334300 LOC106303385 LOC106308619 LOC106293396 LOC106325011 LOC106328432 LOC106325859 LOC106316272 LOC106304186 LOC106343464 LOC106320372 LOC106317978 LOC106324773 LOC106295391 LOC106332176
LOC106304190 LOC106313043 LOC106329501 LOC106295218 LOC106328945 LOC106334529 LOC106298194 LOC106294543 LOC106319923 LOC106315180 LOC106328305 LOC106333337 LOC106316853 LOC106298748 LOC106331487 LOC106337790 LOC106335608 LOC106317591 LOC106298665 LOC106297716 LOC106320910 LOC106302011 LOC106328097 LOC106335164 LOC106334014
LOC106293598 LOC106329285 LOC106335046 LOC106298286 LOC106311842 LOC106323777 LOC106323594 LOC106301840 LOC106331904 LOC106304301 LOC106315238 LOC106335007 LOC106311702 LOC106305769 LOC106306951 LOC106295743 LOC106337375 LOC106309814 LOC106294966 LOC106299474 LOC106307686 LOC106331985 LOC106309496 LOC106309809 LOC106317769
LOC106318308 LOC106315859 LOC106312693 LOC106335644 LOC106308728 LOC106329623 LOC106297356 LOC106298843 LOC106327186 LOC106343084 LOC106340150 LOC106318549 LOC106315768 LOC106342724 LOC106305257 LOC106292460 LOC106323975 LOC106325337 LOC106342091 LOC106339712 TRNAL-CAG LOC106296761 LOC106320527 LOC106310994 LOC106295374
LOC106312959 LOC106315242 LOC106342616 LOC106318362 LOC106322596 LOC106297010 LOC106294637 LOC106306321 LOC106343087 LOC106336410 LOC106308325 LOC106309244 LOC106319619 LOC106331149 LOC106309992 LOC106301572 LOC106331917 LOC106314599 LOC106319647 LOC106312743 LOC106316350 LOC106294982 LOC106341838 LOC106293368 LOC106329240
LOC106293308 LOC106335817 LOC106296489 LOC106296843 LOC106296291 LOC106345011 LOC106311840 LOC106319515 LOC106327025 LOC106340727 LOC106325329 LOC106326972 LOC106330191 LOC106344850 LOC106324745 LOC106338670 LOC106342745 LOC106316144 LOC106301568 LOC106324581 LOC106302084 LOC106297707 LOC106300241 LOC106341260 LOC106328460
LOC106319323 LOC106326668 LOC106335304 LOC106325868 LOC106304266 LOC106332091 LOC106309540 LOC106322473 LOC106343666 LOC106333282 LOC106323790 LOC106294440 LOC106301916 LOC106318337 TRNAS-GCU LOC106300319 LOC106334450 LOC106318550 LOC106313114 LOC106326283 LOC106337123 LOC106301430 LOC106311261 LOC106330742 LOC106305081
LOC106344026 LOC106326301 LOC106319575 LOC106331674 LOC106323413 LOC106318422 LOC106331621 LOC106305902 LOC106302979 LOC106326815 LOC106303728 LOC106305299 LOC106300501 LOC106322818 LOC106336281 LOC106311769 LOC106305424 LOC106295195 LOC106300465 LOC106309311 LOC106341131 LOC106343770 LOC106337447 LOC106331715 LOC106294913
TRNAN-GUU LOC106332818 LOC106343849 LOC106300338 LOC106338415 LOC106301161 LOC106332173 LOC106294441 LOC106297867 LOC106326938 LOC106303288 LOC106331108 LOC106312300 LOC106330475 LOC106343976 LOC106296881 TRNAE-CUC LOC106318681 LOC106321863 LOC106309003 LOC106305735 LOC106318904 LOC106342236 LOC106298695 LOC106324740
LOC106321020 LOC106336232 TRNAK-UUU LOC106305733 LOC106303862 LOC106313071 LOC106339640 LOC106296246 LOC106293213 LOC106315345 LOC106323727

Targets with a motif in a conserved element (1647):
ccmC, ccmFN1, LOC106292167, LOC106292181, LOC106292196, LOC106292235, LOC106292258, LOC106292341, LOC106292347, LOC106292369, LOC106292418, LOC106292433, LOC106292445, LOC106292473, LOC106292496, LOC106292510, LOC106292528, LOC106292543, LOC106292564, LOC106292591, LOC106292596, LOC106292608, LOC106292629, LOC106292645, LOC106292648,
LOC106292664, LOC106292754, LOC106292781, LOC106292791, LOC106292807, LOC106292819, LOC106292844, LOC106292856, LOC106292867, LOC106292885, LOC106292886, LOC106292924, LOC106292964, LOC106292968, LOC106293015, LOC106293034, LOC106293057, LOC106293072, LOC106293076, LOC106293104, LOC106293105, LOC106293158, LOC106293208, LOC106293256, LOC106293409,
LOC106293411, LOC106293485, LOC106293488, LOC106293507, LOC106293522, LOC106293590, LOC106293648, LOC106293704, LOC106293780, LOC106293793, LOC106293810, LOC106293891, LOC106293902, LOC106293938, LOC106293973, LOC106294098, LOC106294141, LOC106294180, LOC106294250, LOC106294322, LOC106294334, LOC106294352, LOC106294428, LOC106294473, LOC106294520,
LOC106294566, LOC106294587, LOC106294604, LOC106294617, LOC106294657, LOC106294679, LOC106294698, LOC106294753, LOC106294757, LOC106294765, LOC106294768, LOC106294776, LOC106294782, LOC106294789, LOC106294805, LOC106294807, LOC106294833, LOC106294870, LOC106294927, LOC106294928, LOC106294945, LOC106294958, LOC106294980, LOC106295056, LOC106295071,
LOC106295072, LOC106295128, LOC106295138, LOC106295144, LOC106295147, LOC106295160, LOC106295181, LOC106295234, LOC106295244, LOC106295262, LOC106295356, LOC106295357, LOC106295381, LOC106295382, LOC106295413, LOC106295441, LOC106295464, LOC106295470, LOC106295471, LOC106295493, LOC106295513, LOC106295598, LOC106295611, LOC106295668, LOC106295671,
LOC106295725, LOC106295763, LOC106295791, LOC106295849, LOC106295857, LOC106295870, LOC106295880, LOC106295905, LOC106295971, LOC106296070, LOC106296077, LOC106296111, LOC106296167, LOC106296185, LOC106296216, LOC106296232, LOC106296268, LOC106296283, LOC106296324, LOC106296344, LOC106296355, LOC106296357, LOC106296368, LOC106296412, LOC106296434,
LOC106296443, LOC106296463, LOC106296472, LOC106296508, LOC106296518, LOC106296528, LOC106296538, LOC106296547, LOC106296552, LOC106296556, LOC106296562, LOC106296580, LOC106296631, LOC106296633, LOC106296662, LOC106296663, LOC106296691, LOC106296722, LOC106296729, LOC106296752, LOC106296757, LOC106296775, LOC106296787, LOC106296831, LOC106296850,
LOC106296851, LOC106296856, LOC106296902, LOC106296908, LOC106296911, LOC106296930, LOC106296972, LOC106296981, LOC106297003, LOC106297012, LOC106297036, LOC106297333, LOC106297346, LOC106297474, LOC106297545, LOC106297682, LOC106297702, LOC106297717, LOC106297753, LOC106297766, LOC106297767, LOC106297780, LOC106297785, LOC106297903, LOC106297908,
LOC106297928, LOC106298071, LOC106298099, LOC106298151, LOC106298178, LOC106298204, LOC106298206, LOC106298271, LOC106298274, LOC106298298, LOC106298356, LOC106298380, LOC106298407, LOC106298458, LOC106298459, LOC106298469, LOC106298477, LOC106298525, LOC106298537, LOC106298553, LOC106298566, LOC106298585, LOC106298639, LOC106298644, LOC106298645,
LOC106298674, LOC106298718, LOC106298730, LOC106298830, LOC106298855, LOC106298875, LOC106298877, LOC106298890, LOC106298967, LOC106299042, LOC106299046, LOC106299081, LOC106299172, LOC106299175, LOC106299217, LOC106299267, LOC106299329, LOC106299506, LOC106299530, LOC106299562, LOC106299572, LOC106299643, LOC106299666, LOC106299758, LOC106299784,
LOC106299790, LOC106299811, LOC106299821, LOC106299848, LOC106299853, LOC106299884, LOC106299905, LOC106299916, LOC106299917, LOC106299952, LOC106300023, LOC106300034, LOC106300037, LOC106300063, LOC106300096, LOC106300117, LOC106300133, LOC106300145, LOC106300164, LOC106300179, LOC106300201, LOC106300216, LOC106300217, LOC106300230, LOC106300239,
LOC106300277, LOC106300303, LOC106300361, LOC106300362, LOC106300384, LOC106300448, LOC106300453, LOC106300455, LOC106300460, LOC106300494, LOC106300497, LOC106300506, LOC106300507, LOC106300540, LOC106300544, LOC106300580, LOC106300586, LOC106300589, LOC106300593, LOC106300609, LOC106300709, LOC106300724, LOC106300739, LOC106300740, LOC106300876,
LOC106300942, LOC106300953, LOC106301050, LOC106301056, LOC106301077, LOC106301149, LOC106301166, LOC106301193, LOC106301230, LOC106301241, LOC106301334, LOC106301349, LOC106301374, LOC106301418, LOC106301425, LOC106301435, LOC106301458, LOC106301508, LOC106301514, LOC106301565, LOC106301583, LOC106301602, LOC106301609, LOC106301613, LOC106301619,
LOC106301711, LOC106301771, LOC106301790, LOC106301876, LOC106301903, LOC106301921, LOC106301953, LOC106301971, LOC106301978, LOC106301991, LOC106302016, LOC106302029, LOC106302055, LOC106302098, LOC106302101, LOC106302107, LOC106302192, LOC106302278, LOC106302317, LOC106302318, LOC106302393, LOC106302397, LOC106302421, LOC106302488, LOC106302538,
LOC106302727, LOC106302748, LOC106302871, LOC106302878, LOC106302914, LOC106303112, LOC106303120, LOC106303207, LOC106303210, LOC106303258, LOC106303268, LOC106303273, LOC106303279, LOC106303302, LOC106303325, LOC106303344, LOC106303423, LOC106303473, LOC106303506, LOC106303565, LOC106303637, LOC106303680, LOC106303705, LOC106303721, LOC106303730,
LOC106303754, LOC106303783, LOC106303834, LOC106303863, LOC106303875, LOC106303921, LOC106303972, LOC106303995, LOC106304032, LOC106304035, LOC106304039, LOC106304060, LOC106304077, LOC106304079, LOC106304089, LOC106304114, LOC106304151, LOC106304220, LOC106304231, LOC106304280, LOC106304282, LOC106304408, LOC106304583, LOC106304601, LOC106304611,
LOC106304633, LOC106304708, LOC106304824, LOC106304839, LOC106304854, LOC106304861, LOC106304915, LOC106304924, LOC106304943, LOC106304957, LOC106304961, LOC106304963, LOC106305068, LOC106305110, LOC106305117, LOC106305142, LOC106305152, LOC106305205, LOC106305232, LOC106305341, LOC106305385, LOC106305397, LOC106305575, LOC106305624, LOC106305626,
LOC106305641, LOC106305643, LOC106305706, LOC106305729, LOC106305779, LOC106305798, LOC106305874, LOC106305898, LOC106305901, LOC106305912, LOC106305930, LOC106306050, LOC106306064, LOC106306101, LOC106306114, LOC106306149, LOC106306170, LOC106306208, LOC106306213, LOC106306215, LOC106306216, LOC106306358, LOC106306364, LOC106306371, LOC106306389,
LOC106306455, LOC106306458, LOC106306485, LOC106306585, LOC106306588, LOC106306590, LOC106306595, LOC106306605, LOC106306626, LOC106306629, LOC106306728, LOC106306730, LOC106306854, LOC106306867, LOC106306929, LOC106306942, LOC106306944, LOC106306978, LOC106307005, LOC106307016, LOC106307035, LOC106307059, LOC106307123, LOC106307166, LOC106307177,
LOC106307191, LOC106307215, LOC106307218, LOC106307222, LOC106307256, LOC106307391, LOC106307433, LOC106307468, LOC106307473, LOC106307554, LOC106307591, LOC106307592, LOC106307604, LOC106307612, LOC106307619, LOC106307643, LOC106307653, LOC106307665, LOC106307696, LOC106307714, LOC106307721, LOC106307731, LOC106307735, LOC106307751, LOC106307756,
LOC106307763, LOC106307776, LOC106307783, LOC106307790, LOC106307847, LOC106307865, LOC106307871, LOC106307898, LOC106307907, LOC106307921, LOC106307948, LOC106307957, LOC106307987, LOC106307995, LOC106308011, LOC106308082, LOC106308083, LOC106308108, LOC106308143, LOC106308148, LOC106308247, LOC106308320, LOC106308346, LOC106308348, LOC106308369,
LOC106308420, LOC106308424, LOC106308427, LOC106308436, LOC106308513, LOC106308548, LOC106308572, LOC106308596, LOC106308618, LOC106308701, LOC106308708, LOC106308742, LOC106308753, LOC106308777, LOC106308811, LOC106308911, LOC106309071, LOC106309120, LOC106309179, LOC106309187, LOC106309237, LOC106309273, LOC106309284, LOC106309344, LOC106309377,
LOC106309416, LOC106309431, LOC106309534, LOC106309544, LOC106309546, LOC106309635, LOC106309639, LOC106309659, LOC106309667, LOC106309669, LOC106309671, LOC106309680, LOC106309692, LOC106309718, LOC106309756, LOC106309766, LOC106309767, LOC106309792, LOC106309825, LOC106309852, LOC106309856, LOC106309936, LOC106309939, LOC106309941, LOC106310059,
LOC106310063, LOC106310068, LOC106310074, LOC106310075, LOC106310089, LOC106310091, LOC106310126, LOC106310141, LOC106310145, LOC106310169, LOC106310185, LOC106310191, LOC106310224, LOC106310278, LOC106310364, LOC106310384, LOC106310439, LOC106310523, LOC106310546, LOC106310555, LOC106310558, LOC106310592, LOC106310679, LOC106310705, LOC106310755,
LOC106310776, LOC106310782, LOC106310840, LOC106310856, LOC106310869, LOC106310917, LOC106310939, LOC106310995, LOC106311085, LOC106311217, LOC106311242, LOC106311244, LOC106311246, LOC106311286, LOC106311364, LOC106311378, LOC106311411, LOC106311465, LOC106311473, LOC106311487, LOC106311500, LOC106311547, LOC106311559, LOC106311561, LOC106311565,
LOC106311567, LOC106311580, LOC106311587, LOC106311591, LOC106311631, LOC106311654, LOC106311656, LOC106311688, LOC106311692, LOC106311723, LOC106311741, LOC106311764, LOC106311806, LOC106311809, LOC106311906, LOC106311907, LOC106311933, LOC106311936, LOC106311968, LOC106311974, LOC106311992, LOC106311993, LOC106311994, LOC106312083, LOC106312095,
LOC106312110, LOC106312129, LOC106312162, LOC106312201, LOC106312220, LOC106312249, LOC106312261, LOC106312262, LOC106312263, LOC106312275, LOC106312325, LOC106312357, LOC106312370, LOC106312413, LOC106312414, LOC106312441, LOC106312453, LOC106312460, LOC106312465, LOC106312510, LOC106312536, LOC106312543, LOC106312606, LOC106312615, LOC106312635,
LOC106312637, LOC106312655, LOC106312656, LOC106312657, LOC106312663, LOC106312702, LOC106312705, LOC106312709, LOC106312721, LOC106312769, LOC106312809, LOC106312817, LOC106312834, LOC106312874, LOC106312880, LOC106312888, LOC106312923, LOC106312947, LOC106312958, LOC106313008, LOC106313022, LOC106313083, LOC106313085, LOC106313108, LOC106313118,
LOC106313120, LOC106313135, LOC106313141, LOC106313162, LOC106313165, LOC106313229, LOC106313238, LOC106313258, LOC106313267, LOC106313297, LOC106313381, LOC106313392, LOC106313420, LOC106313424, LOC106313426, LOC106313458, LOC106313489, LOC106313521, LOC106313537, LOC106313569, LOC106313601, LOC106313664, LOC106313669, LOC106313673, LOC106313697,
LOC106313700, LOC106313746, LOC106313756, LOC106313759, LOC106313809, LOC106313842, LOC106313887, LOC106313933, LOC106313960, LOC106313971, LOC106313975, LOC106314012, LOC106314043, LOC106314070, LOC106314217, LOC106314256, LOC106314289, LOC106314338, LOC106314715, LOC106314779, LOC106314791, LOC106314937, LOC106314970, LOC106315128, LOC106315136,
LOC106315273, LOC106315302, LOC106315307, LOC106315384, LOC106315406, LOC106315473, LOC106315502, LOC106315507, LOC106315531, LOC106315585, LOC106315608, LOC106315633, LOC106315713, LOC106315717, LOC106315736, LOC106315744, LOC106315756, LOC106315798, LOC106315803, LOC106315811, LOC106315813, LOC106315821, LOC106315841, LOC106315843, LOC106315848,
LOC106315868, LOC106315869, LOC106315878, LOC106315918, LOC106315946, LOC106315949, LOC106315952, LOC106316078, LOC106316090, LOC106316092, LOC106316094, LOC106316155, LOC106316163, LOC106316205, LOC106316221, LOC106316254, LOC106316398, LOC106316399, LOC106316419, LOC106316429, LOC106316433, LOC106316452, LOC106316648, LOC106316661, LOC106316723,
LOC106316786, LOC106316800, LOC106316825, LOC106316856, LOC106316906, LOC106316966, LOC106317054, LOC106317063, LOC106317067, LOC106317084, LOC106317125, LOC106317210, LOC106317213, LOC106317371, LOC106317381, LOC106317388, LOC106317408, LOC106317449, LOC106317520, LOC106317543, LOC106317633, LOC106317636, LOC106317655, LOC106317722, LOC106317724,
LOC106317731, LOC106317735, LOC106317743, LOC106317773, LOC106317818, LOC106317828, LOC106317834, LOC106317838, LOC106317870, LOC106317892, LOC106317893, LOC106317895, LOC106317913, LOC106317925, LOC106317926, LOC106317937, LOC106317977, LOC106318001, LOC106318013, LOC106318016, LOC106318021, LOC106318035, LOC106318036, LOC106318045, LOC106318049,
LOC106318062, LOC106318065, LOC106318085, LOC106318089, LOC106318092, LOC106318099, LOC106318108, LOC106318117, LOC106318124, LOC106318125, LOC106318144, LOC106318158, LOC106318175, LOC106318214, LOC106318215, LOC106318231, LOC106318237, LOC106318239, LOC106318250, LOC106318264, LOC106318279, LOC106318298, LOC106318313, LOC106318319, LOC106318339,
LOC106318361, LOC106318405, LOC106318418, LOC106318477, LOC106318478, LOC106318521, LOC106318525, LOC106318537, LOC106318547, LOC106318558, LOC106318559, LOC106318567, LOC106318592, LOC106318631, LOC106318648, LOC106318662, LOC106318677, LOC106318714, LOC106318746, LOC106318748, LOC106318758, LOC106318762, LOC106318865, LOC106318894, LOC106318897,
LOC106318912, LOC106318932, LOC106318934, LOC106318952, LOC106318954, LOC106318965, LOC106318986, LOC106318994, LOC106318999, LOC106319003, LOC106319024, LOC106319030, LOC106319036, LOC106319038, LOC106319071, LOC106319087, LOC106319161, LOC106319196, LOC106319210, LOC106319212, LOC106319229, LOC106319238, LOC106319248, LOC106319258, LOC106319261,
LOC106319281, LOC106319282, LOC106319298, LOC106319303, LOC106319312, LOC106319316, LOC106319319, LOC106319333, LOC106319356, LOC106319357, LOC106319400, LOC106319426, LOC106319443, LOC106319448, LOC106319478, LOC106319494, LOC106319513, LOC106319517, LOC106319573, LOC106319598, LOC106319608, LOC106319679, LOC106319683, LOC106319691, LOC106319762,
LOC106319764, LOC106319777, LOC106319782, LOC106319928, LOC106320021, LOC106320090, LOC106320108, LOC106320154, LOC106320183, LOC106320214, LOC106320215, LOC106320247, LOC106320289, LOC106320311, LOC106320339, LOC106320353, LOC106320402, LOC106320416, LOC106320481, LOC106320483, LOC106320587, LOC106320588, LOC106320599, LOC106320647, LOC106320716,
LOC106320722, LOC106320733, LOC106320796, LOC106320960, LOC106320980, LOC106321025, LOC106321206, LOC106321220, LOC106321224, LOC106321272, LOC106321516, LOC106321609, LOC106321815, LOC106322088, LOC106322445, LOC106322447, LOC106322488, LOC106322536, LOC106322624, LOC106322675, LOC106322685, LOC106322712, LOC106322764, LOC106322778, LOC106322785,
LOC106322796, LOC106322800, LOC106322862, LOC106322928, LOC106322948, LOC106322979, LOC106322986, LOC106323056, LOC106323074, LOC106323138, LOC106323169, LOC106323199, LOC106323259, LOC106323271, LOC106323358, LOC106323441, LOC106323631, LOC106323692, LOC106323698, LOC106323755, LOC106323778, LOC106323818, LOC106323870, LOC106324096, LOC106324136,
LOC106324174, LOC106324226, LOC106324257, LOC106324333, LOC106324347, LOC106324358, LOC106324525, LOC106324582, LOC106324594, LOC106324655, LOC106324694, LOC106324695, LOC106324711, LOC106324712, LOC106324742, LOC106324746, LOC106324830, LOC106324880, LOC106324913, LOC106324933, LOC106324959, LOC106324987, LOC106325019, LOC106325051, LOC106325136,
LOC106325137, LOC106325187, LOC106325265, LOC106325380, LOC106325488, LOC106325530, LOC106325537, LOC106325591, LOC106325645, LOC106325691, LOC106325793, LOC106325851, LOC106325907, LOC106325908, LOC106325927, LOC106325963, LOC106326064, LOC106326091, LOC106326148, LOC106326149, LOC106326203, LOC106326344, LOC106326376, LOC106326442, LOC106326451,
LOC106326459, LOC106326469, LOC106326480, LOC106326494, LOC106326578, LOC106326714, LOC106326726, LOC106326736, LOC106326766, LOC106326797, LOC106326842, LOC106326908, LOC106326932, LOC106326943, LOC106326962, LOC106326976, LOC106326980, LOC106326990, LOC106327077, LOC106327098, LOC106327108, LOC106327119, LOC106327163, LOC106327169, LOC106327185,
LOC106327203, LOC106327213, LOC106327222, LOC106327224, LOC106327229, LOC106327242, LOC106327254, LOC106327291, LOC106327292, LOC106327295, LOC106327320, LOC106327328, LOC106327329, LOC106327330, LOC106327366, LOC106327377, LOC106327392, LOC106327453, LOC106327465, LOC106327521, LOC106327524, LOC106327564, LOC106327618, LOC106327660, LOC106327691,
LOC106327750, LOC106327761, LOC106327779, LOC106327812, LOC106327820, LOC106327908, LOC106327932, LOC106327952, LOC106327998, LOC106328010, LOC106328011, LOC106328020, LOC106328026, LOC106328050, LOC106328069, LOC106328080, LOC106328104, LOC106328130, LOC106328162, LOC106328178, LOC106328179, LOC106328188, LOC106328218, LOC106328296, LOC106328320,
LOC106328380, LOC106328406, LOC106328421, LOC106328436, LOC106328437, LOC106328438, LOC106328492, LOC106328517, LOC106328530, LOC106328624, LOC106328693, LOC106328734, LOC106328755, LOC106328758, LOC106328759, LOC106328774, LOC106328800, LOC106328825, LOC106328856, LOC106328859, LOC106328868, LOC106328909, LOC106328919, LOC106329000, LOC106329007,
LOC106329019, LOC106329055, LOC106329080, LOC106329081, LOC106329101, LOC106329157, LOC106329176, LOC106329297, LOC106329315, LOC106329325, LOC106329335, LOC106329360, LOC106329367, LOC106329473, LOC106329482, LOC106329528, LOC106329535, LOC106329615, LOC106329671, LOC106329683, LOC106329690, LOC106329696, LOC106329715, LOC106329755, LOC106329843,
LOC106329858, LOC106329934, LOC106329991, LOC106330058, LOC106330093, LOC106330169, LOC106330217, LOC106330267, LOC106330290, LOC106330452, LOC106330795, LOC106330868, LOC106330924, LOC106330946, LOC106331029, LOC106331058, LOC106331083, LOC106331102, LOC106331230, LOC106331237, LOC106331264, LOC106331276, LOC106331323, LOC106331345, LOC106331370,
LOC106331382, LOC106331388, LOC106331434, LOC106331481, LOC106331490, LOC106331491, LOC106331492, LOC106331500, LOC106331506, LOC106331569, LOC106331593, LOC106331595, LOC106331614, LOC106331620, LOC106331629, LOC106331631, LOC106331675, LOC106331686, LOC106331691, LOC106331709, LOC106331738, LOC106331763, LOC106331789, LOC106331884, LOC106331930,
LOC106331987, LOC106332004, LOC106332107, LOC106332146, LOC106332192, LOC106332200, LOC106332206, LOC106332232, LOC106332254, LOC106332280, LOC106332285, LOC106332319, LOC106332427, LOC106332429, LOC106332433, LOC106332490, LOC106332497, LOC106332560, LOC106332590, LOC106332594, LOC106332752, LOC106332755, LOC106332776, LOC106332796, LOC106332801,
LOC106332820, LOC106332834, LOC106332852, LOC106332898, LOC106332915, LOC106332980, LOC106332987, LOC106332990, LOC106333057, LOC106333060, LOC106333132, LOC106333157, LOC106333167, LOC106333177, LOC106333213, LOC106333247, LOC106333358, LOC106333359, LOC106333437, LOC106333573, LOC106333609, LOC106333658, LOC106333670, LOC106333696, LOC106333730,
LOC106333809, LOC106333835, LOC106333870, LOC106333884, LOC106333933, LOC106333939, LOC106333941, LOC106333959, LOC106333984, LOC106333991, LOC106334090, LOC106334100, LOC106334249, LOC106334258, LOC106334268, LOC106334304, LOC106334430, LOC106334445, LOC106334452, LOC106334453, LOC106334460, LOC106334474, LOC106334476, LOC106334489, LOC106334491,
LOC106334519, LOC106334536, LOC106334557, LOC106334655, LOC106334662, LOC106334672, LOC106334686, LOC106334768, LOC106334781, LOC106334784, LOC106334849, LOC106334850, LOC106334858, LOC106334898, LOC106334910, LOC106334949, LOC106334965, LOC106334989, LOC106335028, LOC106335053, LOC106335060, LOC106335064, LOC106335080, LOC106335083, LOC106335087,
LOC106335090, LOC106335114, LOC106335122, LOC106335165, LOC106335184, LOC106335247, LOC106335250, LOC106335280, LOC106335297, LOC106335309, LOC106335323, LOC106335334, LOC106335338, LOC106335365, LOC106335383, LOC106335428, LOC106335516, LOC106335533, LOC106335535, LOC106335569, LOC106335599, LOC106335600, LOC106335629, LOC106335653, LOC106335726,
LOC106335787, LOC106335825, LOC106335860, LOC106335960, LOC106335976, LOC106336010, LOC106336016, LOC106336020, LOC106336023, LOC106336048, LOC106336055, LOC106336061, LOC106336092, LOC106336129, LOC106336149, LOC106336151, LOC106336172, LOC106336175, LOC106336195, LOC106336272, LOC106336277, LOC106336315, LOC106336395, LOC106336459, LOC106336478,
LOC106336484, LOC106336499, LOC106336504, LOC106336513, LOC106336566, LOC106336584, LOC106336655, LOC106336656, LOC106336682, LOC106336768, LOC106336776, LOC106336865, LOC106336911, LOC106336912, LOC106336919, LOC106337008, LOC106337067, LOC106337096, LOC106337097, LOC106337111, LOC106337179, LOC106337196, LOC106337253, LOC106337261, LOC106337272,
LOC106337284, LOC106337298, LOC106337307, LOC106337354, LOC106337396, LOC106337409, LOC106337471, LOC106337475, LOC106337478, LOC106337555, LOC106337613, LOC106337634, LOC106337678, LOC106337680, LOC106337720, LOC106337822, LOC106337897, LOC106337901, LOC106337979, LOC106338170, LOC106338597, LOC106338632, LOC106338640, LOC106338641, LOC106338644,
LOC106338746, LOC106338802, LOC106338899, LOC106338915, LOC106338976, LOC106339120, LOC106339162, LOC106339196, LOC106339283, LOC106339284, LOC106339337, LOC106339373, LOC106339392, LOC106339408, LOC106339418, LOC106339437, LOC106339448, LOC106339454, LOC106339474, LOC106339484, LOC106339520, LOC106339530, LOC106339544, LOC106339810, LOC106339849,
LOC106339850, LOC106339919, LOC106339921, LOC106339979, LOC106340068, LOC106340078, LOC106340175, LOC106340177, LOC106340203, LOC106340301, LOC106340323, LOC106340389, LOC106340433, LOC106340436, LOC106340542, LOC106340543, LOC106340634, LOC106340784, LOC106340922, LOC106340936, LOC106340959, LOC106341030, LOC106341079, LOC106341096, LOC106341116,
LOC106341152, LOC106341180, LOC106341201, LOC106341252, LOC106341287, LOC106341302, LOC106341323, LOC106341343, LOC106341369, LOC106341434, LOC106341490, LOC106341543, LOC106341565, LOC106341572, LOC106341601, LOC106341606, LOC106341691, LOC106341708, LOC106341713, LOC106341723, LOC106341741, LOC106341769, LOC106341773, LOC106341802, LOC106341828,
LOC106341861, LOC106341874, LOC106341894, LOC106341898, LOC106341904, LOC106341925, LOC106341945, LOC106341960, LOC106341988, LOC106341994, LOC106342005, LOC106342015, LOC106342068, LOC106342105, LOC106342132, LOC106342226, LOC106342255, LOC106342383, LOC106342401, LOC106342407, LOC106342412, LOC106342413, LOC106342488, LOC106342494, LOC106342524,
LOC106342546, LOC106342580, LOC106342587, LOC106342591, LOC106342594, LOC106342595, LOC106342603, LOC106342604, LOC106342619, LOC106342634, LOC106342639, LOC106342648, LOC106342691, LOC106342697, LOC106342824, LOC106342856, LOC106342892, LOC106342902, LOC106343002, LOC106343052, LOC106343086, LOC106343109, LOC106343136, LOC106343147, LOC106343164,
LOC106343166, LOC106343209, LOC106343252, LOC106343334, LOC106343341, LOC106343485, LOC106343487, LOC106343509, LOC106343510, LOC106343515, LOC106343580, LOC106343583, LOC106343588, LOC106343602, LOC106343617, LOC106343695, LOC106343698, LOC106343707, LOC106343725, LOC106343785, LOC106343837, LOC106343897, LOC106343915, LOC106343961, LOC106343991,
LOC106344008, LOC106344015, LOC106344019, LOC106344150, LOC106344192, LOC106344272, LOC106344278, LOC106344282, LOC106344353, LOC106344393, LOC106344456, LOC106344562, LOC106344568, LOC106344570, LOC106344572, LOC106344642, LOC106344878, LOC106344967, LOC106344980, LOC106344998, LOC106345008, LOC106345082, LOC106345101, LOC106345135, orf100b,
orf116, TRNAA-AGC, TRNAA-UGC, TRNAD-GUC, TRNAE-UUC, TRNAF-GAA, TRNAG-GCC, TRNAH-GUG, TRNAI-AAU, TRNAL-AAG, TRNAP-UGG, TRNAQ-CUG, TRNAR-ACG, TRNAR-CCU, TRNAS-AGA, TRNAS-UGA, TRNAT-AGU, TRNAT-CGU, TRNAT-UGU, TRNAV-AAC, TRNAV-UAC, TRNAW-CCA

Product: ethylene-responsive transcription factor ERF073
